Organism: Calotropis gigantea
Source: CgiganteaCyc enzyme list, placed on PMN pathways by enzyme name (computationally predicted pathway/genome database)

Reactions in order:
1. S-adenosyl-L-methionine + orcinol => H+ + 3-methoxy 5 hydroxytoluene + S-adenosyl-L-homocysteine (EC 2.1.1.6)
   enzyme: orcinol O-methyltransferase, encoded by CAL_G009015
2. S-adenosyl-L-methionine + 3-methoxy 5 hydroxytoluene => H+ + 3,5-dimethoxytoluene + S-adenosyl-L-homocysteine (EC 2.1.1.-)
   enzyme: 3-methoxy-5-hydroxytoluene O-methyltransferase, encoded by CAL_G009015

Genes (1): CAL_G009015

The pathway described above is: 3,5-dimethoxytoluene biosynthesis

Identifier: PWY-7076
Synonyms: DMT biosynthesis
Pathway class: Aromatic Compound Biosynthesis; Aroma Compound Biosynthesis
Expected taxonomic range: Spermatophyta
Expected taxonomic range: Spermatophyta
References: PMID 12123815, 16233496, 12177504, 16361520, 18413608

Summary (from the reference record of this pathway):
Research in floral scent has been intensified over the last few decades indicating its importance for biological (pollination, defense), economical (perfume) and breeding (ornamental plants) purposes. Currently, 1719 volatile compounds involved in emitting floral scent comprising 991 species from 90 families and 38 orders have been listed. Amongst them roses with more than 25.000 cultivars make up an important part and research on scent, color and durability has shed some light on the biosynthesis of the main scents found in roses [PMID 12123815] [PMID 16233496] [PMID 12177504]. Modern roses have been derived from European and Chinese roses, all of them being different in the chemical compounds they emit as scent. Chinese roses produce aromatic compounds such as 3,5-dimethoxytoluene (DMT) (this pathway) and 1,3,5-trimethoxybenzene (TMB) (see 1,3,5-trimethoxybenzene biosynthesis) whereas European roses predominantly emit 2-phenylethanol (see phenylethanol biosynthesis) and monoterpenes. In modern roses as a result of a long and intensive history of breeding, both 1,3,5-trimethoxybenzene and 3,5-dimethoxytoluene occur emanating the typical "tea aroma' scent [PMID 16361520] [PMID 18413608]. A number of O-methyltransferases have been identified which catalyze in vitro the two steps of the DMT pathway. It has been demonstrated that in dependence of the availability of substrates the orcinol O-methyltransferases (OOMT's) carry out steps in both DMT- and 1,3,5-trimethoxybenzene biosynthesis which underlines their enzymatic multifunctionality. Based upon the different catalytic properties of OOMT1 and OOMT2 from Rose x hybrid [PMID 12177504] the sequential methylation of orcinol to 3,5-dimethoxytoluene could be demonstrated. Interestingly, only a single amino acid polymorphism in the phenolic substrate binding site seems to be responsible for the different catalytic efficiency of OMT1 and OMT2 towards their preferred substrates [PMID 18413608]. Other orcinol O-methyltransferases were involved in the formation of 3-methoxy-5-hydroxytoluene (this pathway) as well as in the formation of 3,5-dimethoxyphenol (see 1,3,5-trimethoxybenzene biosynthesis) [PMID 12123815] indicating their possible involvement in both pathways.
